A KEGG organism pathway
Organism: Wolbachia endosymbiont of Aedes albopictus (Prokaryotes > Bacteria > Alphaproteobacteria > Wolbachia)
Genes are placed on KEGG's reference pathway by orthology. The organism may not use every step.

[Reaction sequence 1]
1) Phosphatidate => CDP-diacylglycerol. CTP + Phosphatidate <=> Diphosphate + CDP-diacylglycerol (R01799, EC 2.7.7.41). Catalysed by phosphatidate cytidylyltransferase: NHG98_02730.
2) CDP-diacylglycerol => Phosphatidylserine. CDP-diacylglycerol + L-Serine <=> CMP + Phosphatidylserine (R01800, EC 2.7.8.8). Catalysed by CDP-diacylglycerol---serine O-phosphatidyltransferase: NHG98_05995.
3) Phosphatidylserine => Phosphatidylethanolamine. Phosphatidylserine <=> Phosphatidylethanolamine + CO2 (R02055, EC 4.1.1.65). Catalysed by phosphatidylserine decarboxylase: NHG98_05990.

[Further reactions]
sn-Glycerol 3-phosphate <=> Glycerone phosphate. sn-Glycerol 3-phosphate + NAD+ <=> Glycerone phosphate + NADH + H+ (R00842, EC 1.1.1.94). Catalysed by glycerol-3-phosphate dehydrogenase (NAD(P)+): NHG98_01805.
1-Acyl-sn-glycerol 3-phosphate => Phosphatidate. Phosphatidate + CoA <=> 1-Acyl-sn-glycerol 3-phosphate + Acyl-CoA (R02241, EC 2.3.1.51). Catalysed by 1-acyl-sn-glycerol-3-phosphate acyltransferase: NHG98_02155.
Glycerone phosphate => sn-Glycerol 1-phosphate. sn-Glycerol 1-phosphate + NAD+ <=> Glycerone phosphate + NADH + H+ (R05679, EC 1.1.1.261). Catalysed by glycerol-1-phosphate dehydrogenase [NAD(P)+]: NHG98_03975.
Glycerone phosphate => sn-Glycerol 1-phosphate. sn-Glycerol 1-phosphate + NADP+ <=> Glycerone phosphate + NADPH + H+ (R05680, EC 1.1.1.261). Catalysed by glycerol-1-phosphate dehydrogenase [NAD(P)+]: NHG98_03975.
sn-Glycerol 3-phosphate <=> Glycerone phosphate. sn-Glycerol 3-phosphate + NADP+ <=> Glycerone phosphate + NADPH + H+ (R00844, EC 1.1.1.94). Catalysed by glycerol-3-phosphate dehydrogenase (NAD(P)+): NHG98_01805.
sn-Glycerol 3-phosphate => 1-Acyl-sn-glycerol 3-phosphate. Acyl phosphate + sn-Glycerol 3-phosphate <=> 1-Acyl-sn-glycerol 3-phosphate + Orthophosphate (R12241, EC 2.3.1.275). Catalysed by acyl phosphate:glycerol-3-phosphate acyltransferase: plsY (NHG98_06015).
CDP-diacylglycerol => Phosphatidylglycerophosphate. CDP-diacylglycerol + sn-Glycerol 3-phosphate <=> CMP + Phosphatidylglycerophosphate (R01801, EC 2.7.8.5). Catalysed by CDP-diacylglycerol---glycerol-3-phosphate 3-phosphatidyltransferase: pgsA (NHG98_03000).
Phosphatidylglycerophosphate => Phosphatidylglycerol. Phosphatidylglycerophosphate + H2O <=> Phosphatidylglycerol + Orthophosphate (R02029, EC 3.1.3.27). Catalysed by phosphatidylglycerophosphatase A: NHG98_01800.

The pathway described above: Glycerophospholipid metabolism - Wolbachia endosymbiont of Aedes albopictus
KEGG pathway weq00564
Class: Metabolism > Lipid metabolism

[Modules complete in this genome]
Phosphatidylethanolamine (PE) biosynthesis, PA => PS => PE (M00093)
